Organism: Miscanthus sinensis
Source: MapMan bin assignment (PLAZA 5.0)

Genes assigned to this bin (6):
Misin01G454200, Misin02G448000, Misin03G269900, Misin03G338100, Misin04G292300, Misin04G362200

MapMan bin: Vesicle trafficking > post-Golgi trafficking > vesicle tethering > RAB-GTPase activities > H-class RAB GTPase
Identifier: 22.3.4.1.8
Parent bin: Vesicle trafficking > post-Golgi trafficking > vesicle tethering > RAB-GTPase activities
